A KEGG organism pathway
Organism: Rickettsia felis (Prokaryotes > Bacteria > Alphaproteobacteria > Rickettsia)
Projected from a reference pathway through KEGG orthologs, so not all of it need apply to this organism.

## Reactions
- UDP-glucose => UDP-glucuronate. UDP-glucose + H2O + 2 NAD+ <=> UDP-glucuronate + 2 NADH + 2 H+ (R00286, EC 1.1.1.22). Catalysed by UDPglucose 6-dehydrogenase: udg (RF_1245).
- dTDP-4-dehydro-beta-L-rhamnose => dTDP-L-rhamnose. dTDP-L-rhamnose + NADP+ <=> dTDP-4-dehydro-beta-L-rhamnose + NADPH + H+ (R02777, EC 1.1.1.133). Catalysed by dTDP-4-dehydrorhamnose reductase: RF_0538.
- UDP-2-acetamido-2,6-dideoxy-beta-L-talose <=> UDP-N-acetyl-beta-L-fucosamine (R10676, EC 5.1.3.28). Catalysed by UDP-N-acetyl-L-fucosamine synthase: rffE (RF_0540).
- UDP-N-acetyl-alpha-D-glucosamine <=> UDP-N-acetyl-D-mannosamine (R00420, EC 5.1.3.14). Catalysed by UDP-N-acetylglucosamine 2-epimerase (non-hydrolysing): rffE.
- D-Mannose 1-phosphate <=> GDP-mannose. GTP + D-Mannose 1-phosphate <=> Diphosphate + GDP-mannose (R00885, EC 2.7.7.13). Catalysed by mannose-1-phosphate guanylyltransferase: manC (RF_0241).

## Other genes on the map
- capD (RF_0539): CapD protein [K17716; EC 5.1.3.2]
- exoC (RF_0716): Phosphomannomutase [K01840; EC 5.4.2.8]

The pathway described above: O-Antigen nucleotide sugar biosynthesis - Rickettsia felis
KEGG pathway rfe00541
Class: Metabolism > Glycan biosynthesis and metabolism
